A KEGG organism pathway
Organism: Faecalibacterium wellingii (Prokaryotes > Bacteria > Clostridia > Faecalibacterium)
The steps and any description are KEGG's general ones. This genome's genes are matched to them by orthology.
Only part of this genome's gene assignments is listed here.

[Reaction sequence 1 (genes listed for only part of it)]
(1) Pyruvate => (S)-2-Acetolactate. (S)-2-Acetolactate + CO2 <=> 2 Pyruvate (R00226, EC 2.2.1.6). Catalysed by acetolactate synthase I/II/III large subunit: ilvB (MTP37_02510); acetolactate synthase I/III small subunit: ilvN (MTP37_02515).
(2) (S)-2-Acetolactate <=> 3-Hydroxy-3-methyl-2-oxobutanoic acid (R05071, EC 1.1.1.86). Catalysed by ketol-acid reductoisomerase: ilvC (MTP37_02520).
(3) 3-Hydroxy-3-methyl-2-oxobutanoic acid <=> (R)-2,3-Dihydroxy-3-methylbutanoate. (R)-2,3-Dihydroxy-3-methylbutanoate + NADP+ <=> 3-Hydroxy-3-methyl-2-oxobutanoic acid + NADPH + H+ (R04440, EC 1.1.1.86). Catalysed by ketol-acid reductoisomerase: ilvC.
* Alternative to steps 2-3: (S)-2-Acetolactate => (R)-2,3-Dihydroxy-3-methylbutanoate. (R)-2,3-Dihydroxy-3-methylbutanoate + NADP+ <=> (S)-2-Acetolactate + NADPH + H+ (R04439, EC 1.1.1.86). Catalysed by ketol-acid reductoisomerase: ilvC.
(4) (R)-2,3-Dihydroxy-3-methylbutanoate => 3-Methyl-2-oxobutanoic acid. Reaction R04441.
(5) 3-Methyl-2-oxobutanoic acid => L-Valine. Reaction R01214.
(6) New starting compound: 2-Oxobutanoate => (S)-2-Aceto-2-hydroxybutanoate. Pyruvate + 2-Oxobutanoate <=> (S)-2-Aceto-2-hydroxybutanoate + CO2 (R08648, EC 2.2.1.6). Catalysed by acetolactate synthase I/II/III large subunit: ilvB; acetolactate synthase I/III small subunit: ilvN.
(7) (S)-2-Aceto-2-hydroxybutanoate <=> (R)-3-Hydroxy-3-methyl-2-oxopentanoate (R05069, EC 1.1.1.86). Catalysed by ketol-acid reductoisomerase: ilvC.
(8) (R)-3-Hydroxy-3-methyl-2-oxopentanoate <=> (R)-2,3-Dihydroxy-3-methylpentanoate. (R)-2,3-Dihydroxy-3-methylpentanoate + NADP+ <=> (R)-3-Hydroxy-3-methyl-2-oxopentanoate + NADPH + H+ (R05068, EC 1.1.1.86). Catalysed by ketol-acid reductoisomerase: ilvC.
(9) (R)-2,3-Dihydroxy-3-methylpentanoate => (S)-3-Methyl-2-oxopentanoic acid. Reaction R05070.
(10) (S)-3-Methyl-2-oxopentanoic acid => L-Isoleucine. Reaction R02199.

[Reaction sequence 2 (genes listed for only part of it)]
(1) 3-Methyl-2-oxobutanoic acid + Acetyl-CoA => alpha-Isopropylmalate. Reaction R01213.
(2) alpha-Isopropylmalate <=> (2R,3S)-3-Isopropylmalate. alpha-Isopropylmalate <=> 2-Isopropylmaleate + H2O (R03968, EC 4.2.1.33). Catalysed by 3-isopropylmalate/(R)-2-methylmalate dehydratase large subunit: leuC (MTP37_02575); 3-isopropylmalate/(R)-2-methylmalate dehydratase small subunit: leuD (MTP37_02570). Then: (2R,3S)-3-Isopropylmalate <=> 2-Isopropylmaleate + H2O (R04001, EC 4.2.1.33). Catalysed by 3-isopropylmalate/(R)-2-methylmalate dehydratase large subunit: leuC; 3-isopropylmalate/(R)-2-methylmalate dehydratase small subunit: leuD.
(3) (2R,3S)-3-Isopropylmalate => 4-Methyl-2-oxopentanoate. (2R,3S)-3-Isopropylmalate + NAD+ <=> (2S)-2-Isopropyl-3-oxosuccinate + NADH + H+ (R04426, EC 1.1.1.85). Catalysed by 3-isopropylmalate dehydrogenase: leuB (MTP37_02565). Then: 4-Methyl-2-oxopentanoate + CO2 <=> (2S)-2-Isopropyl-3-oxosuccinate (R01652). Non-enzymatic.

[Reaction sequence 3 (genes listed for only part of it)]
(1) Pyruvate => (R)-2-Methylmalate. Reaction R07399.
(2) (R)-2-Methylmalate => 2-Methylmaleate. (R)-2-Methylmalate <=> 2-Methylmaleate + H2O (R03896, EC 4.2.1.35). Catalysed by 3-isopropylmalate/(R)-2-methylmalate dehydratase large subunit: leuC; 3-isopropylmalate/(R)-2-methylmalate dehydratase small subunit: leuD.
(3) 2-Methylmaleate => D-erythro-3-Methylmalate. 2-Methylmaleate + H2O <=> D-erythro-3-Methylmalate (R03898, EC 4.2.1.35). Catalysed by 3-isopropylmalate/(R)-2-methylmalate dehydratase large subunit: leuC; 3-isopropylmalate/(R)-2-methylmalate dehydratase small subunit: leuD.
(4) D-erythro-3-Methylmalate => 2-Oxobutanoate. 2-Oxobutanoate + CO2 + NADH + H+ <=> D-erythro-3-Methylmalate + NAD+ (R00994, EC 1.1.1.85). Catalysed by 3-isopropylmalate dehydrogenase: leuB.

[Further reactions]
* L-Threonine => 2-Oxobutanoate. L-Threonine <=> 2-Oxobutanoate + Ammonia (R00996, EC 4.3.1.19). Catalysed by threonine dehydratase: ilvA (MTP37_02495).

Name of this pathway: Valine, leucine and isoleucine biosynthesis - Faecalibacterium wellingii
KEGG pathway fah00290
Class: Metabolism > Amino acid metabolism

[Modules complete in this genome]
* Valine/isoleucine biosynthesis, pyruvate => valine / 2-oxobutanoate => isoleucine (M00019)
* Isoleucine biosynthesis, threonine => 2-oxobutanoate => isoleucine (M00570)
* Leucine biosynthesis, 2-oxoisovalerate => 2-oxoisocaproate (M00432)
